Organism: Triticum dicoccoides
Source: MapMan bin assignment (PLAZA 5.0)

Genes assigned to this bin (2):
- LOC119270507 (protein NEOXANTHIN-DEFICIENT 1-like)
- TRIDC1BG031200

MapMan bin: Secondary metabolism > terpenoids > carotenoid biosynthesis > xanthophylls > neoxanthin biosynthesis cofactor (NXD1)
Identifier: 9.1.6.2.5
Parent bin: Secondary metabolism > terpenoids > carotenoid biosynthesis > xanthophylls
